Organism: Acaryochloris thomasi RCC1774. Proteins placed by automatic annotation (unreviewed entries).

Sub-pathway: D-ribose 5-phosphate from D-ribulose 5-phosphate (non-oxidative stage)
Step 1 of 1: ribose-5-phosphate isomerase (EC 5.3.1.6). Genes: rpiA_1 (C1752_01707, A0A2W1JZK6)
  aldehydo-D-ribose 5-phosphate = D-ribulose 5-phosphate [RHEA:14657]

Sub-pathway: D-glyceraldehyde 3-phosphate and beta-D-fructose 6-phosphate from D-ribose 5-phosphate and D-xylulose 5-phosphate (non-oxidative stage)
Step 2 of 3: transaldolase (EC 2.2.1.2). Genes: tal_3 (C1752_07469, A0A2W1JAP6), tal_1 (C1752_02153, A0A2W1JJ84)
  D-sedoheptulose 7-phosphate + D-glyceraldehyde 3-phosphate = D-erythrose 4-phosphate + beta-D-fructose 6-phosphate [RHEA:17053]

Sub-pathway: D-ribulose 5-phosphate from D-glucose 6-phosphate (oxidative stage)
Step 1 of 3: glucose-6-phosphate dehydrogenase (NADP(+)) (EC 1.1.1.49); glucose-6-phosphate dehydrogenase [NAD(P)(+)] (EC 1.1.1.363). Genes: zwf2 (C1752_02152, A0A2W1JJ29)
  D-glucose 6-phosphate + NADP(+) = 6-phospho-D-glucono-1,5-lactone + NADPH + H(+) [RHEA:15841]
Step 2 of 3: 6-phosphogluconolactonase (EC 3.1.1.31). Genes: pgl_1 (C1752_01087, A0A2W1JN58)
  6-phospho-D-glucono-1,5-lactone + H2O = 6-phospho-D-gluconate + H(+) [RHEA:12556]
Step 3 of 3: phosphogluconate dehydrogenase (NADP(+)-dependent, decarboxylating) (EC 1.1.1.44). Genes: gnd (C1752_00491, A0A2W1JP17)
  6-phospho-D-gluconate + NADP(+) = D-ribulose 5-phosphate + CO2 + NADPH [RHEA:10116]

Pathway: pentose phosphate pathway (carbohydrate degradation) in Acaryochloris thomasi RCC1774.
